Organism: Micromonospora violae. Proteins placed by automatic annotation (unreviewed entries).

Other members. Genes: prcA (EV382_1567, A0A4Q7UCH4), pup (EV382_1564, A0A4Q7UE60), prcB (EV382_1566, A0A4Q7UG16), pafA (EV382_1576, A0A4Q7UG26)

Pathway: proteasomal Pup-dependent pathway (protein degradation) in Micromonospora violae.
